Fatty acid beta-oxidation in Beutenbergia cavernae DSM 12333

Class: Lipid metabolism. Proteins placed by automatic annotation (unreviewed entries).

Member: 3-hydroxyacyl-CoA dehydrogenase (EC 1.1.1.35). Genes: Bcav_1960 (C5C5M4)
  a (3S)-3-hydroxyacyl-CoA + NAD(+) = a 3-oxoacyl-CoA + NADH + H(+) [RHEA:22432]
